AMP biosynthesis via de novo pathway in Arcicella aurantiaca

Class: Purine metabolism. Proteins placed by automatic annotation (unreviewed entries).

Sub-pathway: AMP from IMP
Step 1 of 2: adenylosuccinate synthase (EC 6.3.4.4). Genes: purA (LV89_02710, A0A316EA64)
  IMP + L-aspartate + GTP = N(6)-(1,2-dicarboxyethyl)-AMP + GDP + phosphate + 2 H(+) [RHEA:15753]
Step 2 of 2: adenylosuccinate lyase (EC 4.3.2.2). Genes: LV89_00566 (A0A316EFH3)
  N(6)-(1,2-dicarboxyethyl)-AMP = fumarate + AMP [RHEA:16853]
  (2S)-2-[5-amino-1-(5-phospho-beta-D-ribosyl)imidazole-4-carboxamido]succinate = 5-amino-1-(5-phospho-beta-D-ribosyl)imidazole-4-carboxamide + fumarate [RHEA:23920]
